MapMan bin: Nucleotide metabolism > purines > catabolism > IMP/GMP-specific phosphohydrolase
Species: Chenopodium quinoa
Database: MapMan bin assignment (MapMan store resource 546)
Identifier: 6.1.5.1
Parent bin: Nucleotide metabolism > purines > catabolism

Genes assigned to this bin (2):
- aur62043706-ra
- aur62038819-ra
